Tetrahydrofolylpolyglutamate biosynthesis in Morus notabilis

Class: Cofactor biosynthesis. Proteins placed by automatic annotation (unreviewed entries).

Member: tetrahydrofolate synthase (EC 6.3.2.17). Genes: L484_015507 (W9RJD3), L484_010397 (W9RZK6), L484_010398 (W9SNR6)
  (6S)-5,6,7,8-tetrahydrofolyl-(gamma-L-Glu)(n) + L-glutamate + ATP = (6S)-5,6,7,8-tetrahydrofolyl-(gamma-L-Glu)(n+1) + ADP + phosphate + H(+) [RHEA:10580]
